A KEGG organism pathway
Organism: Metabacillus dongyingensis (Prokaryotes > Bacteria > Bacilli > Metabacillus)
Projected from a reference pathway through KEGG orthologs, so not all of it need apply to this organism.

Genes
* secY (K8L98_00845): preprotein translocase subunit SecY [K03076]
* secE (K8L98_00670): preprotein translocase subunit SecE [K03073]
* secG (K8L98_22600): preprotein translocase subunit SecG [K03075]
* secDF (K8L98_18325): protein translocase subunit SecDF [K12257]
* yajC (K8L98_18350): preprotein translocase subunit YajC [K03210]
* yidC (K8L98_13630): membrane protein insertase YidC [K03217]
* spoIIIJ (K8L98_24830): YidC family membrane integrase SpoIIIJ [K03217]
* secA (K8L98_22995): preprotein translocase subunit SecA [K03070; EC 7.4.2.8]
* ffh (K8L98_10865): signal recognition particle protein [K03106; EC 3.6.5.4]
* ffs (K8L98_00160): signal recognition particle sRNA large type [K01983]
* ftsY (K8L98_10855): signal recognition particle-docking protein FtsY [K03110]
* tatA (K8L98_07135): twin-arginine translocase TatA/TatE family subunit [K03116]
* tatA (K8L98_20765): twin-arginine translocase TatA/TatE family subunit [K03116]
* K8L98_01550: twin-arginine translocase TatA/TatE family subunit [K03116]
* K8L98_02090: twin-arginine translocase TatA/TatE family subunit [K03116]
* tatA (K8L98_03965): twin-arginine translocase TatA/TatE family subunit [K03116]
* K8L98_21815: twin-arginine translocase TatA/TatE family subunit [K03116]
* tatA (K8L98_22535): twin-arginine translocase TatA/TatE family subunit [K03116]
* K8L98_04230: twin-arginine translocase TatA/TatE family subunit [K03116]
* tatC (K8L98_07130): twin-arginine translocase subunit TatC [K03118]
* tatC (K8L98_20760): twin-arginine translocase subunit TatC [K03118]
* tatC (K8L98_01555): twin-arginine translocase subunit TatC [K03118]
* lepB (K8L98_09845): signal peptidase I [K03100; EC 3.4.21.89]
* lepB (K8L98_10900): signal peptidase I [K03100; EC 3.4.21.89]
* lepB (K8L98_02350): signal peptidase I [K03100; EC 3.4.21.89]
* lepB (K8L98_05365): signal peptidase I [K03100; EC 3.4.21.89]
* lspA (K8L98_10600): signal peptidase II [K03101; EC 3.4.23.36]
* K8L98_13300: S24/S26 family peptidase [K13280; EC 3.4.21.89]

This pathway is Protein export - Metabacillus dongyingensis.
KEGG pathway mdg03060
Class: Genetic Information Processing > Folding, sorting and degradation
